One subsystem of 225915.5 (emmamglass/ProbioticsAndWomensHealth), a genome-scale metabolic model of Paenibacillus timonensis: 4 reactions and 2 genes.
The model file names no subsystems; reactions are grouped by the subsystem or pathway that their identifiers have in BiGG, VMH, KEGG or MetaCyc, so a group may be only a fragment of its pathway.
The model names genes by KEGG entries, such as scl:sce0978. These are probably homologs, not this organism's own genes.

reaction | equation | compartment | EC | gene rule | PMID
rxn07876 | (R)-(+)-Citronellal + H2O + NAD ⇌ Citronellate + NADH + 2 H+ | cytosol | 1.2.1.- | scl:sce0978 | -
rxn07885 | (S)-(-)-Citronellal + H2O + NAD ⇌ NADH + 2 H+ + Citronellate | cytosol | 1.2.1.- | scl:sce0978 | -
3-methylcrotonyl-CoA:acetyl-CoA C-acyltransferase | 5-Methyl-3-oxo-4-hexenoyl-CoA + CoA ⇌ Acetyl-CoA + Dimethylacryloyl-CoA | cytosol | 2.3.1.-, 2.3.1.16 | coh:EAV92_15780 | -
7-methyl-3-oxo-6-octenoyl-CoA:acetyl-CoA C-acyltransferase | 7-Methyl-3-oxo-6-octenoyl-CoA + CoA ⇌ 5-Methylhex-4-enoyl-CoA + Acetyl-CoA | cytosol | 2.3.1.-, 2.3.1.16 | coh:EAV92_15780 | -

Subsystem: Geraniol degradation